Glycogen biosynthesis in Eimeria brunetti

Class: Glycan biosynthesis. Proteins placed by automatic annotation (unreviewed entries).

Other members. Genes: EBH_0015310 (U6LDG3)
